Glycerophospholipid metabolism in Candidatus Babela massiliensis

Class: Membrane lipid metabolism. Proteins placed by automatic annotation (unreviewed entries).

Member: glycerol-3-phosphate dehydrogenase [NAD(P)(+)] (EC 1.1.1.94); glycerol-3-phosphate dehydrogenase (NAD(+)) (EC 1.1.1.8). Genes: gpsA (BABL1_gene_631, V6DFJ8)
  sn-glycerol 3-phosphate + NAD(+) = dihydroxyacetone phosphate + NADH + H(+) [RHEA:11092]
  sn-glycerol 3-phosphate + NADP(+) = dihydroxyacetone phosphate + NADPH + H(+) [RHEA:11096]
